L-lysine biosynthesis via AAA pathway in Wallemia hederae

Class: Amino-acid biosynthesis. Proteins placed by automatic annotation (unreviewed entries).

Sub-pathway: L-alpha-aminoadipate from 2-oxoglutarate
Step 1 of 5: homocitrate synthase (EC 2.3.3.14). Genes: E3P99_00071 (A0A4T0FXT8)
  acetyl-CoA + 2-oxoglutarate + H2O = (2R)-homocitrate + CoA + H(+) [RHEA:12929]
Step 3 of 5: homoaconitate hydratase (EC 4.2.1.36). Genes: E3P99_01797 (A0A4T0FSQ1)
  (2R,3S)-homoisocitrate = cis-homoaconitate + H2O [RHEA:15485]

Sub-pathway: L-lysine from L-alpha-aminoadipate (fungal route)
Step 1 of 3: L-2-aminoadipate reductase (EC 1.2.1.95); L-aminoadipate-semialdehyde dehydrogenase (EC 1.2.1.31). Genes: E3P99_03118 (A0A4T0FHH4)
  (S)-2-amino-6-oxohexanoate + AMP + diphosphate + NADP(+) = L-2-aminoadipate + NADPH + ATP + H(+) [RHEA:46936]
  (S)-2-amino-6-oxohexanoate + NAD(+) + H2O = L-2-aminoadipate + NADH + 2 H(+) [RHEA:12308]
  (S)-2-amino-6-oxohexanoate + NADP(+) + H2O = L-2-aminoadipate + NADPH + 2 H(+) [RHEA:12304]
Step 3 of 3: saccharopine dehydrogenase (NAD(+), L-lysine-forming) (EC 1.5.1.7). Genes: E3P99_00029 (A0A4T0FY59)
  L-saccharopine + NAD(+) + H2O = L-lysine + 2-oxoglutarate + NADH + H(+) [RHEA:12440]
